A KEGG organism pathway
Organism: Balaenoptera musculus (blue whale) (Eukaryotes > Animals > Mammals > Artiodactyla)
The steps and any description are KEGG's general ones. This genome's genes are matched to them by orthology.

## Reaction sequence 1
1. Acyl-CoA + Acetyl-CoA => 3-Oxoacyl-CoA. Acyl-CoA + Acetyl-CoA <=> CoA + 3-Oxoacyl-CoA (R00391, EC 2.3.1.16). Catalysed by acetyl-CoA acyltransferase 2: ACAA2 (118880084); acetyl-CoA acyltransferase: HADHB (118906030).
2. 3-Oxoacyl-CoA <=> (3S)-3-Hydroxyacyl-CoA. (3S)-3-Hydroxyacyl-CoA + NAD+ <=> 3-Oxoacyl-CoA + NADH + H+ (R01778, EC 1.1.1.211, 1.1.1.35). Catalysed by 3-hydroxyacyl-CoA dehydrogenase: HADH (118896052); enoyl-CoA hydratase / long-chain 3-hydroxyacyl-CoA dehydrogenase: HADHA (118906028).
3. (3S)-3-Hydroxyacyl-CoA <=> trans-2,3-Dehydroacyl-CoA. (3S)-3-Hydroxyacyl-CoA <=> trans-2,3-Dehydroacyl-CoA + H2O (R02685, EC 4.2.1.17). Catalysed by enoyl-CoA hydratase: ECHS1 (118882574); enoyl-CoA hydratase / long-chain 3-hydroxyacyl-CoA dehydrogenase: HADHA.
4. trans-2,3-Dehydroacyl-CoA => Acyl-CoA. Acyl-CoA + NADP+ <=> trans-2,3-Dehydroacyl-CoA + NADPH + H+ (R07162, EC 1.3.1.38). Catalysed by mitochondrial enoyl-[acyl-carrier protein] reductase / trans-2-enoyl-CoA reductase: MECR (118885172).
5. From the substrate of step 1: Butanoyl-CoA + Acetyl-CoA => 3-Oxohexanoyl-CoA. Acetyl-CoA + Butanoyl-CoA <=> CoA + 3-Oxohexanoyl-CoA (R01177, EC 2.3.1.16). Catalysed by acetyl-CoA acyltransferase 2: ACAA2; acetyl-CoA acyltransferase: HADHB.
6. 3-Oxohexanoyl-CoA <=> (S)-Hydroxyhexanoyl-CoA. (S)-Hydroxyhexanoyl-CoA + NAD+ <=> 3-Oxohexanoyl-CoA + NADH + H+ (R04748, EC 1.1.1.211, 1.1.1.35). Catalysed by 3-hydroxyacyl-CoA dehydrogenase: HADH; enoyl-CoA hydratase / long-chain 3-hydroxyacyl-CoA dehydrogenase: HADHA.
7. (S)-Hydroxyhexanoyl-CoA <=> trans-Hex-2-enoyl-CoA. (S)-Hydroxyhexanoyl-CoA <=> trans-Hex-2-enoyl-CoA + H2O (R04749, EC 4.2.1.17). Catalysed by enoyl-CoA hydratase: ECHS1; enoyl-CoA hydratase / long-chain 3-hydroxyacyl-CoA dehydrogenase: HADHA.
8. trans-Hex-2-enoyl-CoA => Hexanoyl-CoA. trans-Hex-2-enoyl-CoA + NADPH + H+ <=> Hexanoyl-CoA + NADP+ (R06985, EC 1.3.1.38). Catalysed by mitochondrial enoyl-[acyl-carrier protein] reductase / trans-2-enoyl-CoA reductase: MECR.
9. Hexanoyl-CoA + Acetyl-CoA => 3-Oxooctanoyl-CoA. Hexanoyl-CoA + Acetyl-CoA <=> CoA + 3-Oxooctanoyl-CoA (R04747, EC 2.3.1.16). Catalysed by acetyl-CoA acyltransferase 2: ACAA2; acetyl-CoA acyltransferase: HADHB.
10. 3-Oxooctanoyl-CoA <=> (S)-3-Hydroxyoctanoyl-CoA. (S)-3-Hydroxyoctanoyl-CoA + NAD+ <=> 3-Oxooctanoyl-CoA + NADH + H+ (R04745, EC 1.1.1.211, 1.1.1.35). Catalysed by 3-hydroxyacyl-CoA dehydrogenase: HADH; enoyl-CoA hydratase / long-chain 3-hydroxyacyl-CoA dehydrogenase: HADHA.
11. (S)-3-Hydroxyoctanoyl-CoA <=> trans-Oct-2-enoyl-CoA. (S)-3-Hydroxyoctanoyl-CoA <=> trans-Oct-2-enoyl-CoA + H2O (R04746, EC 4.2.1.17). Catalysed by enoyl-CoA hydratase: ECHS1; enoyl-CoA hydratase / long-chain 3-hydroxyacyl-CoA dehydrogenase: HADHA.
12. trans-Oct-2-enoyl-CoA => Octanoyl-CoA. Octanoyl-CoA + NADP+ <=> trans-Oct-2-enoyl-CoA + NADPH + H+ (R03776, EC 1.3.1.38). Catalysed by mitochondrial enoyl-[acyl-carrier protein] reductase / trans-2-enoyl-CoA reductase: MECR.
13. Octanoyl-CoA + Acetyl-CoA => 3-Oxodecanoyl-CoA. Octanoyl-CoA + Acetyl-CoA <=> CoA + 3-Oxodecanoyl-CoA (R03778, EC 2.3.1.16). Catalysed by acetyl-CoA acyltransferase 2: ACAA2; acetyl-CoA acyltransferase: HADHB.
14. 3-Oxodecanoyl-CoA <=> (S)-Hydroxydecanoyl-CoA. (S)-Hydroxydecanoyl-CoA + NAD+ <=> 3-Oxodecanoyl-CoA + NADH + H+ (R04743, EC 1.1.1.211, 1.1.1.35). Catalysed by 3-hydroxyacyl-CoA dehydrogenase: HADH; enoyl-CoA hydratase / long-chain 3-hydroxyacyl-CoA dehydrogenase: HADHA.
15. (S)-Hydroxydecanoyl-CoA <=> trans-Dec-2-enoyl-CoA. (S)-Hydroxydecanoyl-CoA <=> trans-Dec-2-enoyl-CoA + H2O (R04744, EC 4.2.1.17). Catalysed by enoyl-CoA hydratase: ECHS1; enoyl-CoA hydratase / long-chain 3-hydroxyacyl-CoA dehydrogenase: HADHA.
16. trans-Dec-2-enoyl-CoA => Decanoyl-CoA. Decanoyl-CoA + NADP+ <=> trans-Dec-2-enoyl-CoA + NADPH + H+ (R04753, EC 1.3.1.38). Catalysed by mitochondrial enoyl-[acyl-carrier protein] reductase / trans-2-enoyl-CoA reductase: MECR.
17. Decanoyl-CoA + Acetyl-CoA => 3-Oxododecanoyl-CoA. Decanoyl-CoA + Acetyl-CoA <=> CoA + 3-Oxododecanoyl-CoA (R04742, EC 2.3.1.16). Catalysed by acetyl-CoA acyltransferase 2: ACAA2; acetyl-CoA acyltransferase: HADHB.
18. 3-Oxododecanoyl-CoA <=> (S)-3-Hydroxydodecanoyl-CoA. (S)-3-Hydroxydodecanoyl-CoA + NAD+ <=> 3-Oxododecanoyl-CoA + NADH + H+ (R04741, EC 1.1.1.211, 1.1.1.35). Catalysed by 3-hydroxyacyl-CoA dehydrogenase: HADH; enoyl-CoA hydratase / long-chain 3-hydroxyacyl-CoA dehydrogenase: HADHA.
19. (S)-3-Hydroxydodecanoyl-CoA <=> 2-trans-Dodecenoyl-CoA. (S)-3-Hydroxydodecanoyl-CoA <=> 2-trans-Dodecenoyl-CoA + H2O (R04170, EC 4.2.1.17). Catalysed by enoyl-CoA hydratase: ECHS1; enoyl-CoA hydratase / long-chain 3-hydroxyacyl-CoA dehydrogenase: HADHA.
20. 2-trans-Dodecenoyl-CoA => Lauroyl-CoA. Lauroyl-CoA + NADP+ <=> 2-trans-Dodecenoyl-CoA + NADPH + H+ (R03856, EC 1.3.1.38). Catalysed by mitochondrial enoyl-[acyl-carrier protein] reductase / trans-2-enoyl-CoA reductase: MECR.
21. Lauroyl-CoA + Acetyl-CoA => 3-Oxotetradecanoyl-CoA. Lauroyl-CoA + Acetyl-CoA <=> CoA + 3-Oxotetradecanoyl-CoA (R03858, EC 2.3.1.16). Catalysed by acetyl-CoA acyltransferase 2: ACAA2; acetyl-CoA acyltransferase: HADHB.
22. 3-Oxotetradecanoyl-CoA <=> (S)-3-Hydroxytetradecanoyl-CoA. (S)-3-Hydroxytetradecanoyl-CoA + NAD+ <=> 3-Oxotetradecanoyl-CoA + NADH (R04739, EC 1.1.1.211, 1.1.1.35). Catalysed by 3-hydroxyacyl-CoA dehydrogenase: HADH; enoyl-CoA hydratase / long-chain 3-hydroxyacyl-CoA dehydrogenase: HADHA.
23. (S)-3-Hydroxytetradecanoyl-CoA <=> trans-Tetradec-2-enoyl-CoA. (S)-3-Hydroxytetradecanoyl-CoA <=> trans-Tetradec-2-enoyl-CoA + H2O (R04740, EC 4.2.1.17). Catalysed by enoyl-CoA hydratase: ECHS1; enoyl-CoA hydratase / long-chain 3-hydroxyacyl-CoA dehydrogenase: HADHA.
24. trans-Tetradec-2-enoyl-CoA => Tetradecanoyl-CoA. Tetradecanoyl-CoA + NADP+ <=> trans-Tetradec-2-enoyl-CoA + NADPH + H+ (R03989, EC 1.3.1.38). Catalysed by mitochondrial enoyl-[acyl-carrier protein] reductase / trans-2-enoyl-CoA reductase: MECR.
25. Tetradecanoyl-CoA + Acetyl-CoA => 3-Oxopalmitoyl-CoA. Tetradecanoyl-CoA + Acetyl-CoA <=> CoA + 3-Oxopalmitoyl-CoA (R03991, EC 2.3.1.16). Catalysed by acetyl-CoA acyltransferase 2: ACAA2; acetyl-CoA acyltransferase: HADHB.
26. 3-Oxopalmitoyl-CoA <=> (S)-3-Hydroxyhexadecanoyl-CoA. (S)-3-Hydroxyhexadecanoyl-CoA + NAD+ <=> 3-Oxopalmitoyl-CoA + NADH + H+ (R04737, EC 1.1.1.211, 1.1.1.35). Catalysed by 3-hydroxyacyl-CoA dehydrogenase: HADH; enoyl-CoA hydratase / long-chain 3-hydroxyacyl-CoA dehydrogenase: HADHA.
27. (S)-3-Hydroxyhexadecanoyl-CoA <=> trans-Hexadec-2-enoyl-CoA. (S)-3-Hydroxyhexadecanoyl-CoA <=> trans-Hexadec-2-enoyl-CoA + H2O (R04738, EC 4.2.1.17). Catalysed by enoyl-CoA hydratase: ECHS1; enoyl-CoA hydratase / long-chain 3-hydroxyacyl-CoA dehydrogenase: HADHA.
28. trans-Hexadec-2-enoyl-CoA => Palmitoyl-CoA. Palmitoyl-CoA + NADP+ <=> trans-Hexadec-2-enoyl-CoA + NADPH + H+ (R01278, EC 1.3.1.38). Catalysed by mitochondrial enoyl-[acyl-carrier protein] reductase / trans-2-enoyl-CoA reductase: MECR.

## Further reactions
  Palmitoyl-CoA => Hexadecanoic acid. Palmitoyl-CoA + H2O <=> CoA + Hexadecanoic acid (R01274, EC 3.1.2.2, 3.1.2.22). Catalysed by acyl-coenzyme A thioesterase 1/2/4: 118890285, ACOT4 (118890287); palmitoyl-protein thioesterase: PPT1 (118883901), 118886587, PPT2 (118903405); acyl-coenzyme A thioesterase 7: ACOT7 (118900741).
  Malonyl-CoA + Very-long-chain acyl-CoA => Very-long-chain 3-oxoacyl-CoA. Very-long-chain acyl-CoA + Malonyl-CoA <=> Very-long-chain 3-oxoacyl-CoA + CO2 + CoA (R10825, EC 2.3.1.199). Catalysed by elongation of very long chain fatty acids protein 6: ELOVL6 (118895582); elongation of very long chain fatty acids protein 2: ELOVL2 (118904185); elongation of very long chain fatty acids protein 5: ELOVL5 (118903606); elongation of very long chain fatty acids protein 1: ELOVL1 (118891753); elongation of very long chain fatty acids protein 3: ELOVL3 (118882250); elongation of very long chain fatty acids protein 4: 118901993, ELOVL4 (118905067); elongation of very long chain fatty acids protein 7: ELOVL7 (118893056).
  Very-long-chain 3-oxoacyl-CoA => Very-long-chain (3R)-3-hydroxyacyl-CoA. Very-long-chain (3R)-3-hydroxyacyl-CoA + NADP+ <=> Very-long-chain 3-oxoacyl-CoA + NADPH + H+ (R10826, EC 1.1.1.330). Catalysed by 17beta-estradiol 17-dehydrogenase / very-long-chain 3-oxoacyl-CoA reductase: 118885618, HSD17B12 (118900127).
  Very-long-chain (3R)-3-hydroxyacyl-CoA => Very-long-chain trans-2,3-dehydroacyl-CoA. Very-long-chain (3R)-3-hydroxyacyl-CoA <=> Very-long-chain trans-2,3-dehydroacyl-CoA + H2O (R10827, EC 4.2.1.134). Catalysed by very-long-chain (3R)-3-hydroxyacyl-CoA dehydratase: HACD3 (118890381), HACD1 (118890955), HACD2 (118894781), HACD4 (118896766).
  Very-long-chain trans-2,3-dehydroacyl-CoA => Long-chain acyl-CoA. Very-long-chain acyl-CoA + NADP+ <=> Very-long-chain trans-2,3-dehydroacyl-CoA + NADPH + H+ (R10828, EC 1.3.1.93). Catalysed by very-long-chain enoyl-CoA reductase: TECR (118892435).
  Long-chain acyl-CoA => Long-chain fatty acid. Long-chain acyl-CoA + H2O <=> Long-chain fatty acid + CoA (R09450, EC 3.1.2.2). Catalysed by acyl-coenzyme A thioesterase 1/2/4: 118890285, ACOT4; acyl-coenzyme A thioesterase THEM4: THEM4 (118892590); acyl-coenzyme A thioesterase 7: ACOT7; acyl-coenzyme A thioesterase THEM5: THEM5 (118902310); acyl-coenzyme A thioesterase MBLAC2: MBLAC2 (118891706).

The pathway described above: Fatty acid elongation - Balaenoptera musculus (blue whale)
KEGG pathway bmus00062
Class: Metabolism > Lipid metabolism

## Modules complete in this genome
  Fatty acid elongation in endoplasmic reticulum (M00415)
  Fatty acid elongation in mitochondria (M00085)
